# O-Antigen repeat unit biosynthesis - Nocardioides bizhenqiangii
KEGG pathway nbi00542
Organism: Nocardioides bizhenqiangii (Prokaryotes > Bacteria > Actinomycetota > Nocardioides)
Derived from the reference map by orthology, which does not show that the pathway is active here.
Only part of this genome's gene assignments is listed here.
Class: Metabolism > Glycan biosynthesis and metabolism

## Genes
  SHK19_14615: MraY family glycosyltransferase [K02851; EC 2.7.8.33, 2.7.8.35]
